Biotin biosynthesis in Marinobacter salsuginis

Class: Cofactor biosynthesis. Proteins placed by automatic annotation (unreviewed entries).

Sub-pathway: 7,8-diaminononanoate from 8-amino-7-oxononanoate (SAM route)
Step 1 of 1: adenosylmethionine--8-amino-7-oxononanoate transaminase (EC 2.6.1.62). Genes: bioA (MS5N3_10810, A0A5M3PL43)
  (8S)-8-amino-7-oxononanoate + S-adenosyl-L-methionine = S-adenosyl-4-methylsulfanyl-2-oxobutanoate + (7R,8S)-7,8-diammoniononanoate [RHEA:16861]

Sub-pathway: biotin from 7,8-diaminononanoate
Step 1 of 2: dethiobiotin synthase (EC 6.3.3.3). Genes: bioD (MS5N3_06990, A0A5M3PK70)
  (7R,8S)-7,8-diammoniononanoate + CO2 + ATP = (4R,5S)-dethiobiotin + ADP + phosphate + 3 H(+) [RHEA:15805]
Step 2 of 2: biotin synthase (EC 2.8.1.6). Genes: bioB (MS5N3_07030, A0A5M3PVZ8)
  (4R,5S)-dethiobiotin + (sulfur carrier)-SH + 2 reduced [2Fe-2S]-[ferredoxin] + 2 S-adenosyl-L-methionine = (sulfur carrier)-H + biotin + 2 5'-deoxyadenosine + 2 L-methionine + 2 oxidized [2Fe-2S]-[ferredoxin] [RHEA:22060]

Not placed at a step:
Member: malonyl-[acyl-carrier protein] O-methyltransferase (EC 2.1.1.197). Genes: bioC (MS5N3_07000, A0A5M3PKF3)
  malonyl-[ACP] + S-adenosyl-L-methionine = malonyl-[ACP] methyl ester + S-adenosyl-L-homocysteine [RHEA:17105]
Member: 8-amino-7-oxononanoate synthase (EC 2.3.1.47). Genes: bioF (MS5N3_07020, A0A5M3PK31)
  6-carboxyhexanoyl-[ACP] + L-alanine + H(+) = (8S)-8-amino-7-oxononanoate + holo-[ACP] + CO2 [RHEA:42288]
